Fatty acid biosynthesis in Chryseobacterium taeanense

Class: Lipid metabolism. Proteins placed by automatic annotation (unreviewed entries).

Member: beta-ketoacyl-[acyl-carrier-protein] synthase III (EC 2.3.1.180). Genes: fabH (SAMN05421846_11234, A0A1G8MRX0)
  malonyl-[ACP] + acetyl-CoA + H(+) = 3-oxobutanoyl-[ACP] + CO2 + CoA [RHEA:12080]
Member: 3-oxoacyl-[acyl-carrier-protein] reductase (EC 1.1.1.100). Genes: SAMN05421846_11536 (A0A1G8NW31)
  a (3R)-hydroxyacyl-[ACP] + NADP(+) = a 3-oxoacyl-[ACP] + NADPH + H(+) [RHEA:17397]
Member: beta-ketoacyl-[acyl-carrier-protein] synthase I (EC 2.3.1.41); beta-ketoacyl-[acyl-carrier-protein] synthase II (EC 2.3.1.179). Genes: SAMN05421846_101147 (A0A1G8DFI0), SAMN05421846_10854 (A0A1G8KTX3)
  a fatty acyl-[ACP] + malonyl-[ACP] + H(+) = a 3-oxoacyl-[ACP] + holo-[ACP] + CO2 [RHEA:22836]
  (9Z)-hexadecenoyl-[ACP] + malonyl-[ACP] + H(+) = 3-oxo-(11Z)-octadecenoyl-[ACP] + holo-[ACP] + CO2 [RHEA:55040]
Other members. Genes: SAMN05421846_10166 (A0A1G8D6J8), acpP (SAMN05421846_101148, A0A1G8DEI0), acpP (SAMN05421846_106215, A0A1G8JUF3)
